A KEGG organism pathway
Organism: Mus musculus (house mouse) (Eukaryotes > Animals > Mammals > Rodents)

Reactions
OPC8-CoA => trans-2-Enoyl-OPC8-CoA. OPC8-CoA + FAD <=> trans-2-Enoyl-OPC8-CoA + FADH2 (R07888, EC 1.3.3.6). Catalysed by acyl-CoA oxidase: Acox1 (11430), Acox3 (80911).
3-Oxo-OPC8-CoA => OPC6-CoA. OPC6-CoA + Acetyl-CoA <=> CoA + 3-Oxo-OPC8-CoA (R07891, EC 2.3.1.16). Catalysed by acetyl-CoA acyltransferase 1: Acaa1a (113868), Acaa1b (235674).
OPC6-CoA => trans-2-Enoyl-OPC6-CoA. OPC6-CoA + FAD <=> trans-2-Enoyl-OPC6-CoA + FADH2 (R07892, EC 1.3.3.6). Catalysed by acyl-CoA oxidase: Acox1, Acox3.
3-Oxo-OPC6-CoA => OPC4-CoA. OPC4-CoA + Acetyl-CoA <=> CoA + 3-Oxo-OPC6-CoA (R07895, EC 2.3.1.16). Catalysed by acetyl-CoA acyltransferase 1: Acaa1a, Acaa1b.
OPC4-CoA => trans-2-Enoyl-OPC4-CoA. OPC4-CoA + FAD <=> trans-2-Enoyl-OPC4-CoA + FADH2 (R07896, EC 1.3.3.6). Catalysed by acyl-CoA oxidase: Acox1, Acox3.
3-Oxo-OPC4-CoA => (+)-7-Isojasmonic acid CoA. (+)-7-Isojasmonic acid CoA + Acetyl-CoA <=> CoA + 3-Oxo-OPC4-CoA (R07899, EC 2.3.1.16). Catalysed by acetyl-CoA acyltransferase 1: Acaa1a, Acaa1b.
(9Z,12Z,15Z)-Octadecatrienoic acid => Stearidonic acid. (9Z,12Z,15Z)-Octadecatrienoic acid + Reduced acceptor + Oxygen <=> Stearidonic acid + Acceptor + 2 H2O (R07861, EC 1.14.19.-). Catalysed by acyl-CoA 6-desaturase (Delta-6 desaturase): Fads2 (56473).
Phosphatidylcholine => (9Z,12Z,15Z)-Octadecatrienoic acid. Phosphatidylcholine + H2O <=> 1-Acyl-sn-glycero-3-phosphocholine + (9Z,12Z,15Z)-Octadecatrienoic acid (R07859, EC 3.1.1.4). Catalysed by secretory phospholipase A2: Pla2g1b (18778), Pla2g2a (18780), Pla2g2c (18781), Pla2g2d (18782), Pla2g5 (18784), Pla2g3 (237625), Pla2g10 (26565), Pla2g2e (26970), Pla2g2f (26971), Pla2g12a (66350), Pla2g12b (69836); phospholipase B1, membrane-associated: Plb1 (665270); cytosolic phospholipase A2: Pla2g4a (18783), Pla2g4b (211429), Pla2g4c (232889), Pla2g4f (271844), Pla2g4e (329502), Pla2g4d (78390); calcium-independent phospholipase A2: Pla2g6 (53357); HRAS-like suppressor 3: Plaat3 (225845).
Phosphatidylcholine => (9Z,12Z,15Z)-Octadecatrienoic acid. Phosphatidylcholine + H2O <=> 2-Acyl-sn-glycero-3-phosphocholine + (9Z,12Z,15Z)-Octadecatrienoic acid (R07860, EC 3.1.1.32). Catalysed by HRAS-like suppressor 3: Plaat3.

Compounds on the reference map, across all species
Phosphatidylcholine; (9S,13S,15Z)-12-Oxophyto-10,15-dienoate; (9Z,15Z)-(13S)-12,13-Epoxyoctadeca-9,11,15-trienoic acid; (9S,13S,15Z)-12-Oxo-10,11-dihydrophyto-15-enoate; 13(S)-HPOT; (9Z,12Z,15Z)-Octadecatrienoic acid; (-)-Jasmonic acid; 3-Hexenol; Methyl jasmonate; Stearidonic acid; Traumatic acid; Traumatin; 3-Hexenal; 12-Oxo-9(Z)-dodecenoic acid; 13(S)-HOT; (+)-7-Isojasmonic acid; (+)-7-Isomethyljasmonate; Etherolenic acid; Colnelenic acid; 9(S)-HPOT; 9-Oxononanoic acid; 3,6-Nonadienal; 9,10-EOT; 10-OPDA; 9(S)-HOT; OPC8-CoA; trans-2-Enoyl-OPC8-CoA; 3-Oxo-OPC8-CoA; OPC6-CoA; trans-2-Enoyl-OPC6-CoA; 3-Oxo-OPC6-CoA; OPC4-CoA; trans-2-Enoyl-OPC4-CoA; 3-Oxo-OPC4-CoA; (+)-7-Isojasmonic acid CoA; 2(R)-HPOT; 2(R)-HOT; Heptadecatrienal; Norlinolenic acid; Volicitin; 17-Hydroxylinolenic acid; (3Z)-Hex-3-en-1-yl acetate; 9-Hydroxy-12-oxo-10(E),15(Z)-octadecadienoic acid; 9-Hydroxy-12-oxo-15(Z)-octadecenoic acid

The pathway described above: alpha-Linolenic acid metabolism - Mus musculus (house mouse)
KEGG pathway mmu00592
Class: Metabolism > Lipid metabolism

References
Schilmiller AL et al. Functional diversification of acyl-coenzyme A oxidases in jasmonic acid biosynthesis and action. Plant Physiol 143:812-24 (2007) doi:10.1104/pp.106.092916
Cruz Castillo M et al. Gene-specific involvement of beta-oxidation in wound-activated responses in Arabidopsis. Plant Physiol 135:85-94 (2004) doi:10.1104/pp.104.039925
Truman W et al. Arabidopsis systemic immunity uses conserved defense signaling pathways and is mediated by jasmonates. Proc Natl Acad Sci U S A 104:1075-80 (2007) doi:10.1073/pnas.0605423104
Kuroda H et al. Identification and functional analyses of two cDNAs that encode fatty acid 9-/13-hydroperoxide lyase (CYP74C) in rice. Biosci Biotechnol Biochem 69:1545-54 (2005) doi:10.1271/bbb.69.1545
Hamberg M. Hidden stereospecificity in the biosynthesis of divinyl ether fatty acids. FEBS J 272:736-43 (2005) doi:10.1111/j.1742-4658.2004.04510.x
Hamberg M et al. Activation of the fatty acid alpha-dioxygenase pathway during bacterial infection of tobacco leaves. Formation of oxylipins protecting against cell death. J Biol Chem 278:51796-805 (2003) doi:10.1074/jbc.M310514200
Creelman RA and Mulpuri R. The Oxylipin Pathway in Arabidopsis The Arabidopsis Book 1:e0012 (2002) doi:10.1199/tab.0012
